1-deoxy-D-xylulose 5-phosphate biosynthesis in Pseudomonas abyssi

Class: Metabolic intermediate biosynthesis. Proteins placed by automatic annotation (unreviewed entries).

Sub-pathway: 1-deoxy-D-xylulose 5-phosphate from D-glyceraldehyde 3-phosphate and pyruvate
Step 1 of 1: 1-deoxy-D-xylulose-5-phosphate synthase (EC 2.2.1.7). Genes: dxs (CNQ84_18050, A0A2A3MDU3), dxs (ASB58_18470, A0A395QYG6)
  D-glyceraldehyde 3-phosphate + pyruvate + H(+) = 1-deoxy-D-xylulose 5-phosphate + CO2 [RHEA:12605]
